Reactions with no subsystem in Paraburkholderia fungorum (part 4 of 4)
Subsystem of Paraburkholderia_fungorum_MAG_04__testmultiplegenomes_RAST_fbamodel_SEED_model (TheMEMOLab/SalmonMicrobialGenomeAtlas_SMGA), a genome-scale metabolic model of Paraburkholderia fungorum. It holds 346 reactions and 333 genes.

reaction | equation | compartment | EC | gene rule | PMID
14-methyl-3-oxo-hexa-decanoyl-ACP:NADP+ oxidoreductase | NADPH + H+ + 14-methyl-3-oxo-hexa-decanoyl-ACP <-> NADP + 14-methyl-3-hydroxy-hexa-decanoyl-ACP | cytosol_0 | 1.1.1.0 | Paraburkholderia_fungorum_MAG_04__testmultiplegenomes.RAST.CDS.5329 or Paraburkholderia_fungorum_MAG_04__testmultiplegenomes.RAST.CDS.5437 | -
14-methyl-3-hydroxy-hexa-decanoyl-ACP hydro-lyase | 14-methyl-3-hydroxy-hexa-decanoyl-ACP <-> H2O + 14-methyl-trans-hexa-dec-2-enoyl-ACP | cytosol_0 | 4.2.1.0 | Paraburkholderia_fungorum_MAG_04__testmultiplegenomes.RAST.CDS.7544 | -
acyl-CoA dehydrogenase (hexadecanoyl-CoA) | NADH + H+ + (2E)-Hexadecenoyl-CoA -> NAD + Palmitoyl-CoA | cytosol_0 | - | Paraburkholderia_fungorum_MAG_04__testmultiplegenomes.RAST.CDS.5477 | -
FMNH2-dependent monooxygenase (butanesulfonate) | O2 + FMNH2 + butanesulfonate -> H2O + FMN + H+ + Sulfite + Butanal | cytosol_0 | 1.14.14.5 | Paraburkholderia_fungorum_MAG_04__testmultiplegenomes.RAST.CDS.6789 | -
acyl-CoA dehydrogenase (decanoyl-CoA) | NADH + H+ + (2E)-Decenoyl-CoA -> NAD + Decanoyl-CoA | cytosol_0 | - | Paraburkholderia_fungorum_MAG_04__testmultiplegenomes.RAST.CDS.5477 | -
1-Deoxy-D-xylulose kinase | ATP + 1-Deoxy-D-xylulose -> ADP + H+ + 1-deoxy-D-xylulose5-phosphate | cytosol_0 | 2.7.1.- | Paraburkholderia_fungorum_MAG_04__testmultiplegenomes.RAST.CDS.5351 or Paraburkholderia_fungorum_MAG_04__testmultiplegenomes.RAST.CDS.8687 or Paraburkholderia_fungorum_MAG_04__testmultiplegenomes.RAST.CDS.8667 or Paraburkholderia_fungorum_MAG_04__testmultiplegenomes.RAST.CDS.8680 | -
3-Phospho-D-glyceroyl phosphate phosphohydrolase | H2O + 1,3-Bisphospho-D-glycerate -> Phosphate + H+ + 3-Phosphoglycerate | cytosol_0 | 3.6.1.7 | Paraburkholderia_fungorum_MAG_04__testmultiplegenomes.RAST.CDS.8934 | -
11-methyl-3-oxo-dodecanoyl-ACP:NADP+ oxidoreductase | NADPH + H+ + 11-methyl-3-oxo-dodecanoyl-ACP <-> NADP + 11-methyl-3-hydroxy-dodecanoyl-ACP | cytosol_0 | 1.1.1.0 | Paraburkholderia_fungorum_MAG_04__testmultiplegenomes.RAST.CDS.5437 or Paraburkholderia_fungorum_MAG_04__testmultiplegenomes.RAST.CDS.5329 | -
11-methyl-3-hydroxy-dodecanoyl-ACP hydro-lyase | 11-methyl-3-hydroxy-dodecanoyl-ACP <-> H2O + 11-methyl-trans-dodec-2-enoyl-ACP | cytosol_0 | 4.2.1.0 | Paraburkholderia_fungorum_MAG_04__testmultiplegenomes.RAST.CDS.7544 | -
15-methyl-3-oxo-hexa-decanoyl-ACP:NADP+ oxidoreductase | NADPH + H+ + 15-methyl-3-oxo-hexa-decanoyl-ACP <-> NADP + 15-methyl-3-hydroxy-hexa-decanoyl-ACP | cytosol_0 | 1.1.1.0 | Paraburkholderia_fungorum_MAG_04__testmultiplegenomes.RAST.CDS.5437 or Paraburkholderia_fungorum_MAG_04__testmultiplegenomes.RAST.CDS.5329 | -
15-methyl-3-hydroxy-hexa-decanoyl-ACP hydro-lyase | 15-methyl-3-hydroxy-hexa-decanoyl-ACP <-> H2O + 15-methyl-trans-hexa-dec-2-enoyl-ACP | cytosol_0 | 4.2.1.0 | Paraburkholderia_fungorum_MAG_04__testmultiplegenomes.RAST.CDS.7544 | -
1-octadec-7-enoyl-sn-glycerol 3-phosphate O-acyltransferase (n-C18:1) | H+ + Octadecenoyl-ACP + 1-octadec-11-enoyl-sn-glycerol 3-phosphate -> ACP + 1,2-dioctadec-11-enoyl-sn-glycerol 3-phosphate | cytosol_0 | 2.3.1.51 | Paraburkholderia_fungorum_MAG_04__testmultiplegenomes.RAST.CDS.7282 | -
isoheptadecanoyl-Diacylglycerol kinase | ATP + 1,2-Diisoheptadecanoyl-sn-glycerol <-> ADP + 1,2-diisoheptadecanoyl-sn-glycerol 3-phosphate | cytosol_0 | 2.7.1.107 | Paraburkholderia_fungorum_MAG_04__testmultiplegenomes.RAST.CDS.2862 | -
isoheptadecanoyl-phosphatidate cytidylyltransferase | CTP + 1,2-diisoheptadecanoyl-sn-glycerol 3-phosphate -> PPi + H+ + CDP-1,2-diisoheptadecanoylglycerol | cytosol_0 | 2.7.7.41 | Paraburkholderia_fungorum_MAG_04__testmultiplegenomes.RAST.CDS.7538 | -
3-hydroxyacyl-[acyl-carrier-protein] dehydratase (n-C18:0) | R-3-Hydroxyoctadecanoyl-acyl-carrierprotein- <-> H2O + trans-octadec-2-enoyl-[acyl-carrier protein] | cytosol_0 | 4.2.1.61 | Paraburkholderia_fungorum_MAG_04__testmultiplegenomes.RAST.CDS.7544 | -
3-Oxooctodecanoyl-ACP:malonyl-[acyl-carrier-protein] C-acyltransferase (decarboxylating) | hexadecanoyl-acp + Malonyl-acyl-carrierprotein- -> CO2 + ACP + 3-Oxooctodecanoyl-ACP | cytosol_0 | 2.3.1.0 | Paraburkholderia_fungorum_MAG_04__testmultiplegenomes.RAST.CDS.4869 or Paraburkholderia_fungorum_MAG_04__testmultiplegenomes.RAST.CDS.4045 or Paraburkholderia_fungorum_MAG_04__testmultiplegenomes.RAST.CDS.4865 or Paraburkholderia_fungorum_MAG_04__testmultiplegenomes.RAST.CDS.4854 | -
3-Hydroxyoctodecanoyl-ACP:NADP+ oxidoreductase | NADPH + H+ + 3-Oxooctodecanoyl-ACP <-> NADP + 3-Hydroxyoctodecanoyl-ACP | cytosol_0 | 1.1.1.0 | (Paraburkholderia_fungorum_MAG_04__testmultiplegenomes.RAST.CDS.5437 or Paraburkholderia_fungorum_MAG_04__testmultiplegenomes.RAST.CDS.5329) or Paraburkholderia_fungorum_MAG_04__testmultiplegenomes.RAST.CDS.4042 | -
trans-Octodec-2-enoyl-ACP hydro-lyase | 3-Hydroxyoctodecanoyl-ACP <-> H2O + trans-Octodec-2-enoyl-ACP | cytosol_0 | 4.2.1.0 | Paraburkholderia_fungorum_MAG_04__testmultiplegenomes.RAST.CDS.7544 | -
isopentadecanoyl-lipoteichoic acid synthesis (n=24), linked, N-acetylglucosamine substituted | 24 UDP-N-acetylglucosamine + Isopentadecanoyllipoteichoic acid (n=24), linked, unsubstituted <-> 24 UDP + Isopentadecanoyllipoteichoic acid (n=24), linked, N-acetyl-D-glucosamine | cytosol_0 | 2.7.8.- | Paraburkholderia_fungorum_MAG_04__testmultiplegenomes.RAST.CDS.505 or Paraburkholderia_fungorum_MAG_04__testmultiplegenomes.RAST.CDS.507 | -
rxn04132 | H2O + 5-Hydroxyisourate -> CO2 + H+ + (R)-Allantoin | cytosol_0 | - | unknown gene | -
nitric oxide, NAD(P)H2:oxygen oxidoreductase | NADH + 2 O2 + 2 NO -> NAD + H+ + 2 Nitrate | cytosol_0 | 1.14.12.17 | Paraburkholderia_fungorum_MAG_04__testmultiplegenomes.RAST.CDS.1071 | -
anteisopentadecanoyl-Diacylglycerol kinase | ATP + 1,2-Dianteisopentadecanoyl-sn-glycerol <-> ADP + 1,2-dianteisopentadecanoyl-sn-glycerol 3-phosphate | cytosol_0 | 2.7.1.107 | Paraburkholderia_fungorum_MAG_04__testmultiplegenomes.RAST.CDS.2862 | -
anteisopentadecanoyl-phosphatidate cytidylyltransferase | CTP + 1,2-dianteisopentadecanoyl-sn-glycerol 3-phosphate -> PPi + H+ + CDP-1,2-dianteisopentadecanoylglycerol | cytosol_0 | 2.7.7.41 | Paraburkholderia_fungorum_MAG_04__testmultiplegenomes.RAST.CDS.7538 | -
FMN-dependent monooxygenase (taurine) | O2 + Taurine + FMNH2 -> H2O + FMN + H+ + Sulfite + Aminoacetaldehyde | cytosol_0 | 1.14.14.5 | Paraburkholderia_fungorum_MAG_04__testmultiplegenomes.RAST.CDS.6789 | -
aldehyde dehydrogenase (aminoacetaldehyde, NAD) | H2O + NAD + Aminoacetaldehyde -> NADH + Glycine + 2 H+ | cytosol_0 | - | Paraburkholderia_fungorum_MAG_04__testmultiplegenomes.RAST.CDS.5446 or Paraburkholderia_fungorum_MAG_04__testmultiplegenomes.RAST.CDS.2964 or Paraburkholderia_fungorum_MAG_04__testmultiplegenomes.RAST.CDS.2532 or Paraburkholderia_fungorum_MAG_04__testmultiplegenomes.RAST.CDS.2674 or Paraburkholderia_fungorum_MAG_04__testmultiplegenomes.RAST.CDS.1396 or Paraburkholderia_fungorum_MAG_04__testmultiplegenomes.RAST.CDS.6506 or Paraburkholderia_fungorum_MAG_04__testmultiplegenomes.RAST.CDS.6636 or Paraburkholderia_fungorum_MAG_04__testmultiplegenomes.RAST.CDS.8341 or Paraburkholderia_fungorum_MAG_04__testmultiplegenomes.RAST.CDS.9377 or Paraburkholderia_fungorum_MAG_04__testmultiplegenomes.RAST.CDS.3885 or Paraburkholderia_fungorum_MAG_04__testmultiplegenomes.RAST.CDS.6695 or Paraburkholderia_fungorum_MAG_04__testmultiplegenomes.RAST.CDS.8595 or Paraburkholderia_fungorum_MAG_04__testmultiplegenomes.RAST.CDS.4759 or Paraburkholderia_fungorum_MAG_04__testmultiplegenomes.RAST.CDS.6962 or Paraburkholderia_fungorum_MAG_04__testmultiplegenomes.RAST.CDS.6901 or Paraburkholderia_fungorum_MAG_04__testmultiplegenomes.RAST.CDS.4758 or Paraburkholderia_fungorum_MAG_04__testmultiplegenomes.RAST.CDS.8230 or Paraburkholderia_fungorum_MAG_04__testmultiplegenomes.RAST.CDS.8610 or Paraburkholderia_fungorum_MAG_04__testmultiplegenomes.RAST.CDS.5557 or Paraburkholderia_fungorum_MAG_04__testmultiplegenomes.RAST.CDS.8922 | -
9-methyl-3-oxo-decanoyl-ACP:NADP+ oxidoreductase | NADPH + H+ + 9-methyl-3-oxo-decanoyl-ACP <-> NADP + 9-methyl-3-hydroxy-decanoyl-ACP | cytosol_0 | 1.1.1.0 | Paraburkholderia_fungorum_MAG_04__testmultiplegenomes.RAST.CDS.5437 or Paraburkholderia_fungorum_MAG_04__testmultiplegenomes.RAST.CDS.5329 | -
Lysophospholipase L2 (2-acylglycerophosphoethanolamine, n-C14:1) | H2O + 2-Acyl-sn-glycero-3-phosphoethanolamine tetradec-7-enoyl -> H+ + Glycerophosphoethanolamine + tetradecenoate | cytosol_0 | 3.1.1.5 | Paraburkholderia_fungorum_MAG_04__testmultiplegenomes.RAST.CDS.4927 | -
ATP:5-dehydro-2-deoxy-D-gluconate 6-phosphotransferase | ATP + DKH -> ADP + H+ + DKHP | cytosol_0 | - | Paraburkholderia_fungorum_MAG_04__testmultiplegenomes.RAST.CDS.189 | -
FACOAL140(ISO) | ATP + CoA + fa1 -> PPi + AMP + fa1coa | cytosol_0 | 6.2.1.3 | Paraburkholderia_fungorum_MAG_04__testmultiplegenomes.RAST.CDS.6661 or Paraburkholderia_fungorum_MAG_04__testmultiplegenomes.RAST.CDS.8599 or Paraburkholderia_fungorum_MAG_04__testmultiplegenomes.RAST.CDS.1785 or Paraburkholderia_fungorum_MAG_04__testmultiplegenomes.RAST.CDS.8261 or Paraburkholderia_fungorum_MAG_04__testmultiplegenomes.RAST.CDS.3776 or Paraburkholderia_fungorum_MAG_04__testmultiplegenomes.RAST.CDS.5381 or Paraburkholderia_fungorum_MAG_04__testmultiplegenomes.RAST.CDS.5457 or Paraburkholderia_fungorum_MAG_04__testmultiplegenomes.RAST.CDS.5720 or Paraburkholderia_fungorum_MAG_04__testmultiplegenomes.RAST.CDS.7914 or Paraburkholderia_fungorum_MAG_04__testmultiplegenomes.RAST.CDS.1445 or Paraburkholderia_fungorum_MAG_04__testmultiplegenomes.RAST.CDS.8725 or Paraburkholderia_fungorum_MAG_04__testmultiplegenomes.RAST.CDS.1984 or Paraburkholderia_fungorum_MAG_04__testmultiplegenomes.RAST.CDS.6707 or Paraburkholderia_fungorum_MAG_04__testmultiplegenomes.RAST.CDS.1120 or Paraburkholderia_fungorum_MAG_04__testmultiplegenomes.RAST.CDS.8609 or Paraburkholderia_fungorum_MAG_04__testmultiplegenomes.RAST.CDS.7669 or Paraburkholderia_fungorum_MAG_04__testmultiplegenomes.RAST.CDS.8605 or Paraburkholderia_fungorum_MAG_04__testmultiplegenomes.RAST.CDS.546 or Paraburkholderia_fungorum_MAG_04__testmultiplegenomes.RAST.CDS.7008 | -
malonate carboxy lyase biotin independentbiotin dependent | H+ + Malonate -> CO2 + Acetate | cytosol_0 | 4.1.1.88, 4.1.1.89 | Paraburkholderia_fungorum_MAG_04__testmultiplegenomes.RAST.CDS.7093 or Paraburkholderia_fungorum_MAG_04__testmultiplegenomes.RAST.CDS.7096 or Paraburkholderia_fungorum_MAG_04__testmultiplegenomes.RAST.CDS.7094 or Paraburkholderia_fungorum_MAG_04__testmultiplegenomes.RAST.CDS.7092 | -
FMNH2-dependent monooxygenase (ethanesulfonate) | O2 + FMNH2 + ethanesulfonate -> H2O + FMN + H+ + Acetaldehyde + Sulfite | cytosol_0 | - | Paraburkholderia_fungorum_MAG_04__testmultiplegenomes.RAST.CDS.6789 | -
nitric oxide, NADPH2:oxygen oxidoreductase | NADPH + 2 O2 + 2 NO -> NADP + H+ + 2 Nitrate | cytosol_0 | 1.14.12.17 | Paraburkholderia_fungorum_MAG_04__testmultiplegenomes.RAST.CDS.1071 | -
PPTT | Isopentenyldiphosphate + pendp -> PPi + H+ + all-trans-Hexaprenyl diphosphate | cytosol_0 | 2.5.1.-, 2.5.1.33 | Paraburkholderia_fungorum_MAG_04__testmultiplegenomes.RAST.CDS.581 | -
trans-hexaprenyltranstransferase | Isopentenyldiphosphate + all-trans-Hexaprenyl diphosphate -> PPi + H+ + all-trans-Heptaprenyl diphosphate | cytosol_0 | 2.5.1.-, 2.5.1.30 | Paraburkholderia_fungorum_MAG_04__testmultiplegenomes.RAST.CDS.581 | -
FACOAL170(ISO) | ATP + CoA + fa11 -> PPi + AMP + fa11coa | cytosol_0 | 6.2.1.3 | Paraburkholderia_fungorum_MAG_04__testmultiplegenomes.RAST.CDS.1785 or Paraburkholderia_fungorum_MAG_04__testmultiplegenomes.RAST.CDS.8261 or Paraburkholderia_fungorum_MAG_04__testmultiplegenomes.RAST.CDS.3776 or Paraburkholderia_fungorum_MAG_04__testmultiplegenomes.RAST.CDS.6661 or Paraburkholderia_fungorum_MAG_04__testmultiplegenomes.RAST.CDS.8599 or Paraburkholderia_fungorum_MAG_04__testmultiplegenomes.RAST.CDS.7914 or Paraburkholderia_fungorum_MAG_04__testmultiplegenomes.RAST.CDS.1445 or Paraburkholderia_fungorum_MAG_04__testmultiplegenomes.RAST.CDS.8725 or Paraburkholderia_fungorum_MAG_04__testmultiplegenomes.RAST.CDS.5457 or Paraburkholderia_fungorum_MAG_04__testmultiplegenomes.RAST.CDS.5381 or Paraburkholderia_fungorum_MAG_04__testmultiplegenomes.RAST.CDS.5720 or Paraburkholderia_fungorum_MAG_04__testmultiplegenomes.RAST.CDS.6707 or Paraburkholderia_fungorum_MAG_04__testmultiplegenomes.RAST.CDS.1984 or Paraburkholderia_fungorum_MAG_04__testmultiplegenomes.RAST.CDS.546 or Paraburkholderia_fungorum_MAG_04__testmultiplegenomes.RAST.CDS.7008 or Paraburkholderia_fungorum_MAG_04__testmultiplegenomes.RAST.CDS.8609 or Paraburkholderia_fungorum_MAG_04__testmultiplegenomes.RAST.CDS.1120 or Paraburkholderia_fungorum_MAG_04__testmultiplegenomes.RAST.CDS.7669 or Paraburkholderia_fungorum_MAG_04__testmultiplegenomes.RAST.CDS.8605 | -
stearoyl-lipoteichoic acid synthesis (n=24), linked, N-acetylglucosamine substituted | 24 UDP-N-acetylglucosamine + Stearoyllipoteichoic acid (n=24), linked, unsubstituted <-> 24 UDP + Stearoyllipoteichoic acid (n=24), linked, N-acetyl-D-glucosamine | cytosol_0 | 2.7.8.- | Paraburkholderia_fungorum_MAG_04__testmultiplegenomes.RAST.CDS.505 or Paraburkholderia_fungorum_MAG_04__testmultiplegenomes.RAST.CDS.507 | -
FACOAL150(ISO) | ATP + CoA + fa3 -> PPi + AMP + fa3coa | cytosol_0 | 6.2.1.3 | Paraburkholderia_fungorum_MAG_04__testmultiplegenomes.RAST.CDS.6707 or Paraburkholderia_fungorum_MAG_04__testmultiplegenomes.RAST.CDS.1984 or Paraburkholderia_fungorum_MAG_04__testmultiplegenomes.RAST.CDS.546 or Paraburkholderia_fungorum_MAG_04__testmultiplegenomes.RAST.CDS.7008 or Paraburkholderia_fungorum_MAG_04__testmultiplegenomes.RAST.CDS.8605 or Paraburkholderia_fungorum_MAG_04__testmultiplegenomes.RAST.CDS.8609 or Paraburkholderia_fungorum_MAG_04__testmultiplegenomes.RAST.CDS.1120 or Paraburkholderia_fungorum_MAG_04__testmultiplegenomes.RAST.CDS.7669 or Paraburkholderia_fungorum_MAG_04__testmultiplegenomes.RAST.CDS.3776 or Paraburkholderia_fungorum_MAG_04__testmultiplegenomes.RAST.CDS.1785 or Paraburkholderia_fungorum_MAG_04__testmultiplegenomes.RAST.CDS.8261 or Paraburkholderia_fungorum_MAG_04__testmultiplegenomes.RAST.CDS.6661 or Paraburkholderia_fungorum_MAG_04__testmultiplegenomes.RAST.CDS.8599 or Paraburkholderia_fungorum_MAG_04__testmultiplegenomes.RAST.CDS.1445 or Paraburkholderia_fungorum_MAG_04__testmultiplegenomes.RAST.CDS.8725 or Paraburkholderia_fungorum_MAG_04__testmultiplegenomes.RAST.CDS.7914 or Paraburkholderia_fungorum_MAG_04__testmultiplegenomes.RAST.CDS.5457 or Paraburkholderia_fungorum_MAG_04__testmultiplegenomes.RAST.CDS.5381 or Paraburkholderia_fungorum_MAG_04__testmultiplegenomes.RAST.CDS.5720 | -
isohexadecanoyl-lipoteichoic acid synthesis (n=24), linked, N-acetylglucosamine substituted | 24 UDP-N-acetylglucosamine + Isohexadecanoyllipoteichoic acid (n=24), linked, unsubstituted <-> 24 UDP + Isohexadecanoyllipoteichoic acid (n=24), linked, N-acetyl-D-glucosamine | cytosol_0 | 2.7.8.- | Paraburkholderia_fungorum_MAG_04__testmultiplegenomes.RAST.CDS.507 or Paraburkholderia_fungorum_MAG_04__testmultiplegenomes.RAST.CDS.505 | -
Lysophospholipase L2 (2-acylglycerophosphotidate, n-C14:1) | H2O + 2-tetradec-7-enoyl-sn-glycerol 3-phosphate -> 2 H+ + Glycerol-3-phosphate + tetradecenoate | cytosol_0 | 3.1.1.5 | Paraburkholderia_fungorum_MAG_04__testmultiplegenomes.RAST.CDS.4927 | -
murein D,D-endopeptidase (murein4px4px4p) (periplasm) | H2O + three disacharide linked murein units (tetrapeptide crosslinked tetrapeptide (A2pm->D-ala) & tetrapeptide corsslinked tetrapeptide (A2pm->D-ala)) (middle of chain) <-> three disacharide linked murein units (tetrapeptide crosslinked tetrapeptide (A2pm->D-ala), one uncrosslinked tetrapaptide) (middle of chain) | cytosol_0 | - | Paraburkholderia_fungorum_MAG_04__testmultiplegenomes.RAST.CDS.6404 or Paraburkholderia_fungorum_MAG_04__testmultiplegenomes.RAST.CDS.8650 | -
diacylglycerol kinase (n-C12:0) | ATP + 1,2-Diacyl-sn-glycerol didodecanoyl -> ADP + 1,2-didodecanoyl-sn-glycerol 3-phosphate | cytosol_0 | 2.7.1.107 | Paraburkholderia_fungorum_MAG_04__testmultiplegenomes.RAST.CDS.2862 | -
CDP-diacylglycerol synthetase (n-C12:0) | CTP + 1,2-didodecanoyl-sn-glycerol 3-phosphate -> PPi + H+ + CDP-1,2-didodecanoylglycerol | cytosol_0 | 2.7.7.41 | Paraburkholderia_fungorum_MAG_04__testmultiplegenomes.RAST.CDS.7538 | -
CDP-Diacylglycerol pyrophostatase (n-C12:0) | H2O + CDP-1,2-didodecanoylglycerol -> CMP + H+ + 1,2-didodecanoyl-sn-glycerol 3-phosphate | cytosol_0 | 3.6.1.26 | Paraburkholderia_fungorum_MAG_04__testmultiplegenomes.RAST.CDS.3320 | -
FMNH2-dependent monooxygenase | O2 + FMNH2 + Isethionate -> H2O + FMN + H+ + Sulfite + Glycolaldehyde | cytosol_0 | 1.14.14.5 | Paraburkholderia_fungorum_MAG_04__testmultiplegenomes.RAST.CDS.6789 | -
6-methyl-3-oxo-heptanoyl-ACP:NADP+ oxidoreductase | NADPH + H+ + 6-methyl-3-oxo-heptanoyl-ACP <-> NADP + 6-methyl-3-hydroxy-heptanoyl-ACP | cytosol_0 | 1.1.1.0 | Paraburkholderia_fungorum_MAG_04__testmultiplegenomes.RAST.CDS.5329 or Paraburkholderia_fungorum_MAG_04__testmultiplegenomes.RAST.CDS.5437 | -
Gp4G hydrolase | H2O + GppppG <-> 2 GDP | cytosol_0 | - | Paraburkholderia_fungorum_MAG_04__testmultiplegenomes.RAST.CDS.7283 | -
R tartrate carboxy lyase D glycerate forming | H+ + Tartrate -> CO2 + Glycerate | cytosol_0 | 4.1.1.73 | Paraburkholderia_fungorum_MAG_04__testmultiplegenomes.RAST.CDS.1873 | -
Undecaprenyl-diphospho-N-acetylmuramoyl-(N-acetylglucosamine)- | ATP + NH3 + Undecaprenyl-diphospho-N-acetylmuramoyl--N-acetylglucosamine-L-ala-D-glu-meso-2-6-diaminopimeloyl-D-ala-D-ala -> ADP + Phosphate + H+ + Undecaprenyl-diphospho-N-acetylmuramoyl-(N-acetylglucosamine)-L-alanyl-D-glutaminyl-meso-2,6-diaminopimeloyl-D-alanyl-D-alanine | cytosol_0 | 6.3.1.2 | Paraburkholderia_fungorum_MAG_04__testmultiplegenomes.RAST.CDS.2263 | -
acyl-CoA dehydrogenase (dodecanoyl-CoA) | NADH + H+ + (2E)-Dodecenoyl-CoA -> NAD + Lauroyl-CoA | cytosol_0 | - | Paraburkholderia_fungorum_MAG_04__testmultiplegenomes.RAST.CDS.5477 | -
rxn04133 | H2O + 5-Hydroxyisourate -> CO2 + H+ + Allantoin | cytosol_0 | - | unknown gene | -
Maltodextrin phosphorylase (maltohexaose) | Phosphate + Maltohexaose <-> Glucose-1-phosphate + Maltopentaose | cytosol_0 | - | Paraburkholderia_fungorum_MAG_04__testmultiplegenomes.RAST.CDS.3142 | -
Maltodextrin phosphorylase (maltopentaose) | Phosphate + Maltopentaose <-> Glucose-1-phosphate + Maltotetraose | cytosol_0 | - | Paraburkholderia_fungorum_MAG_04__testmultiplegenomes.RAST.CDS.3142 | -
3-hydroxyacyl-[acyl-carrier-protein] dehydratase (n-C14:1) | (R)-3-hydroxy-cis-myristol-7-eoyl-[acyl-carrier protein] <-> H2O + trans-3-cis-7-myristoleoyl-[acyl-carrier protein] | cytosol_0 | 4.2.1.61 | Paraburkholderia_fungorum_MAG_04__testmultiplegenomes.RAST.CDS.7544 | -
8-methyl-3-oxo-decanoyl-ACP:NADP+ oxidoreductase | NADPH + H+ + 8-methyl-3-oxo-decanoyl-ACP <-> NADP + 8-methyl-3-hydroxy-decanoyl-ACP | cytosol_0 | 1.1.1.0 | Paraburkholderia_fungorum_MAG_04__testmultiplegenomes.RAST.CDS.5437 or Paraburkholderia_fungorum_MAG_04__testmultiplegenomes.RAST.CDS.5329 | -
Acetamide amidohydrolase | H2O + Acetamide -> NH3 + Acetate | cytosol_0 | 3.5.1.4 | Paraburkholderia_fungorum_MAG_04__testmultiplegenomes.RAST.CDS.6930 or Paraburkholderia_fungorum_MAG_04__testmultiplegenomes.RAST.CDS.658 | -
4-methyl-3-oxo-hexanoyl-ACP:NADP+ oxidoreductase | NADPH + H+ + 4-methyl-3-oxo-hexanoyl-ACP <-> NADP + 4-methyl-3-hydroxy-hexanoyl-ACP | cytosol_0 | 1.1.1.0 | Paraburkholderia_fungorum_MAG_04__testmultiplegenomes.RAST.CDS.5329 or Paraburkholderia_fungorum_MAG_04__testmultiplegenomes.RAST.CDS.5437 | -
4-methyl-3-hydroxy-hexanoyl-ACP hydro-lyase | 4-methyl-3-hydroxy-hexanoyl-ACP <-> H2O + 4-methyl-trans-hex-2-enoyl-ACP | cytosol_0 | 4.2.1.0 | Paraburkholderia_fungorum_MAG_04__testmultiplegenomes.RAST.CDS.7544 | -
myristoyl-lipoteichoic acid synthesis (n=24), linked, N-acetylglucosamine substituted | 24 UDP-N-acetylglucosamine + Myristoyllipoteichoic acid (n=24), linked, unsubstituted <-> 24 UDP + Myristoyllipoteichoic acid (n=24), linked, N-acetyl-D-glucosamine | cytosol_0 | 2.7.8.- | Paraburkholderia_fungorum_MAG_04__testmultiplegenomes.RAST.CDS.507 or Paraburkholderia_fungorum_MAG_04__testmultiplegenomes.RAST.CDS.505 | -
Cystathionine L-homocysteine-lyase (deaminating) | H2O + Cystathionine -> NH3 + Pyruvate + Homocysteine | cytosol_0 | 4.4.1.8 | Paraburkholderia_fungorum_MAG_04__testmultiplegenomes.RAST.CDS.1204 | -
4-amino-2-methyl-5-phosphomethylpyrimidine synthetase | H2O + NAD + AIR <-> NADH + 2 Formate + 4 H+ + 4-Amino-5-phosphomethyl-2-methylpyrimidine | cytosol_0 | - | Paraburkholderia_fungorum_MAG_04__testmultiplegenomes.RAST.CDS.2347 | -
2-Methylpropanoyl-CoA:oxygen 2,3-oxidoreductase | O2 + 2 Isobutyryl-CoA -> 2 H2O + 2 Methacrylyl-CoA | cytosol_0 | 1.3.99.2 | Paraburkholderia_fungorum_MAG_04__testmultiplegenomes.RAST.CDS.1980 or Paraburkholderia_fungorum_MAG_04__testmultiplegenomes.RAST.CDS.7012 | -
isotetradecanoyl-Diacylglycerol kinase | ATP + 1,2-Diisotetradecanoyl-sn-glycerol <-> ADP + 1,2-diisotetradecanoyl-sn-glycerol 3-phosphate | cytosol_0 | 2.7.1.107 | Paraburkholderia_fungorum_MAG_04__testmultiplegenomes.RAST.CDS.2862 | -
isotetradecanoyl-phosphatidate cytidylyltransferase | CTP + 1,2-diisotetradecanoyl-sn-glycerol 3-phosphate -> PPi + H+ + CDP-1,2-diisotetradecanoylglycerol | cytosol_0 | 2.7.7.41 | Paraburkholderia_fungorum_MAG_04__testmultiplegenomes.RAST.CDS.7538 | -
10-methyl-3-oxo-dodecanoyl-ACP:NADP+ oxidoreductase | NADPH + H+ + 10-methyl-3-oxo-dodecanoyl-ACP <-> NADP + 10-methyl-3-hydroxy-dodecanoyl-ACP | cytosol_0 | 1.1.1.0 | Paraburkholderia_fungorum_MAG_04__testmultiplegenomes.RAST.CDS.5329 or Paraburkholderia_fungorum_MAG_04__testmultiplegenomes.RAST.CDS.5437 | -
10-methyl-3-hydroxy-dodecanoyl-ACP hydro-lyase | 10-methyl-3-hydroxy-dodecanoyl-ACP <-> H2O + 10-methyl-trans-dodec-2-enoyl-ACP | cytosol_0 | 4.2.1.0 | Paraburkholderia_fungorum_MAG_04__testmultiplegenomes.RAST.CDS.7544 | -
12-methyl-3-oxo-tridecanoyl-ACP:NADP+ oxidoreductase | NADPH + H+ + 12-methyl-3-oxo-tridecanoyl-ACP <-> NADP + 12-methyl-3-hydroxy-tridecanoyl-ACP | cytosol_0 | 1.1.1.0 | Paraburkholderia_fungorum_MAG_04__testmultiplegenomes.RAST.CDS.5329 or Paraburkholderia_fungorum_MAG_04__testmultiplegenomes.RAST.CDS.5437 | -
isotetradecanoyl-lipoteichoic acid synthesis (n=24), linked, N-acetylglucosamine substituted | 24 UDP-N-acetylglucosamine + Isotetradecanoyllipoteichoic acid (n=24), linked, unsubstituted <-> 24 UDP + Isotetradecanoyllipoteichoic acid (n=24), linked, N-acetyl-D-glucosamine | cytosol_0 | 2.7.8.- | Paraburkholderia_fungorum_MAG_04__testmultiplegenomes.RAST.CDS.505 or Paraburkholderia_fungorum_MAG_04__testmultiplegenomes.RAST.CDS.507 | -
polyphosphate kinase | ATP + PPi + H+ <-> ADP + Triphosphate | cytosol_0 | 2.7.4.1 | Paraburkholderia_fungorum_MAG_04__testmultiplegenomes.RAST.CDS.4106 | -
adenylate kinase (Inorganic triphosphate) | AMP + Triphosphate <-> ADP + PPi | cytosol_0 | - | Paraburkholderia_fungorum_MAG_04__testmultiplegenomes.RAST.CDS.8738 | -
rxn42230_c0 | 2 ATP + Reduced-Flavoproteins + 2 Cbi(II) <-> 3 H+ + 2 Triphosphate + 2 Adenosyl cobinamide + Oxidized-Flavoproteins | cytosol_0 | 2.5.1.17 | Paraburkholderia_fungorum_MAG_04__testmultiplegenomes.RAST.CDS.1072 or Paraburkholderia_fungorum_MAG_04__testmultiplegenomes.RAST.CDS.3392 or Paraburkholderia_fungorum_MAG_04__testmultiplegenomes.RAST.CDS.1072 | -
diacylglycerol kinase (n-C14:0) | ATP + 1,2-Diacyl-sn-glycerol ditetradecanoyl -> ADP + 1,2-ditetradecanoyl-sn-glycerol 3-phosphate | cytosol_0 | 2.7.1.107 | Paraburkholderia_fungorum_MAG_04__testmultiplegenomes.RAST.CDS.2862 | -
(S)-2-Aceto-2-hydroxybutanoate pyruvate-lyase (carboxylating) | 2-Oxobutyrate + 2-Hydroxyethyl-ThPP <-> TPP + 2-Aceto-2-hydroxybutanoate | cytosol_0 | 2.2.1.6 | Paraburkholderia_fungorum_MAG_04__testmultiplegenomes.RAST.CDS.2853 and Paraburkholderia_fungorum_MAG_04__testmultiplegenomes.RAST.CDS.2854 | -
4-(phosphonooxy)threonine:NAD oxidoreductase | NAD + 4-(Phosphonooxy)-threonine -> NADH + CO2 + 3-Amino-2-oxopropyl phosphate | cytosol_0 | 1.1.1.262 | Paraburkholderia_fungorum_MAG_04__testmultiplegenomes.RAST.CDS.1128 or Paraburkholderia_fungorum_MAG_04__testmultiplegenomes.RAST.CDS.9426 | -
diacylglycerol kinase (n-C16:1) | ATP + 1,2-Diacyl-sn-glycerol dihexadec-9-enoyl -> ADP + 1,2-dihexadec-9-enoyl-sn-glycerol 3-phosphate | cytosol_0 | 2.7.1.107 | Paraburkholderia_fungorum_MAG_04__testmultiplegenomes.RAST.CDS.2862 | -
CDP-diacylglycerol synthetase (n-C16:1) | CTP + 1,2-dihexadec-9-enoyl-sn-glycerol 3-phosphate -> PPi + H+ + CDP-1,2-dihexadec-9-enoylglycerol | cytosol_0 | 2.7.7.41 | Paraburkholderia_fungorum_MAG_04__testmultiplegenomes.RAST.CDS.7538 | -
CDP-Diacylglycerol pyrophostatase (n-C16:1) | H2O + CDP-1,2-dihexadec-9-enoylglycerol -> CMP + H+ + 1,2-dihexadec-9-enoyl-sn-glycerol 3-phosphate | cytosol_0 | 3.6.1.26 | Paraburkholderia_fungorum_MAG_04__testmultiplegenomes.RAST.CDS.3320 | -
4 amino 4 deoxy alpha L arabinopyranosyl ditrans octacis undecaprenyl phosphate lipid IVA 4 amino 4 deoxy beta L arabinopyranosyltransferase | Lipid IV(A) + Undecaprenyl phosphate alpha-L-Ara4N <-> (2Z,6Z,10Z,14Z,18Z,22Z,26Z,30Z,34E,38E)-3,7,11,15,19,23,27,31,35,39,43-undecamethyltetratetraconta-2,6,10,14,18,22,26,30,34,38,42-undecaen-1-yl phosphate + Lipid IIA | cytosol_0 | 2.4.2.43 | Paraburkholderia_fungorum_MAG_04__testmultiplegenomes.RAST.CDS.1279 | -
cyclic bis(3->5')diguanylate 3-guanylylhydrolase | H2O + cdiGMP <-> H+ + 5'-Phosphoguanylyl(3'->5')guanosine | cytosol_0 | 3.1.4.52 | Paraburkholderia_fungorum_MAG_04__testmultiplegenomes.RAST.CDS.8190 | -
enterobactin Fe(III) binding (spontaneous) | Enterobactin + fe3 -> Fe-enterochlin | extracellular_0 | - | unknown gene | -
O-Succinylbenzoyl-CoA 1,4-dihydroxy-2-naphthoate-lyase | Succinylbenzoyl-CoA -> CoA + 1-4-Dihydroxy-2-naphthoate | cytosol_0 | 4.1.3.36 | unknown gene | -
2-succinyl-6-hydroxy-2,4-cyclohexadiene-1-carboxylate synthase | Isochorismate + 4-Oxobutanoate -> Pyruvate + SHCHC | cytosol_0 | - | unknown gene | -
Fe(III) reduction | 2 fe3 + FADH2 -> 2 Fe2+ + FAD + 3 H+ | cytosol_0 | - | unknown gene | -
LPS heptose kinase I (LPS core synthesis) | ATP + heptosyl-heptosyl-kdo2-lipidA -> phospho-heptosyl-heptosyl-kdo2-lipidA + ADP + 4 H+ | cytosol_0 | - | unknown gene | -
heptosyltransferase III (LPS core synthesis) | phospho-heptosyl-heptosyl-kdo2-lipidA + ADP-L-glycero-D-manno-heptose -> ADP + heptosyl-phospho-heptosyl-heptosyl-kdo2-lipidA | cytosol_0 | - | unknown gene | -
LPS heptose kinase II (LPS core synthesis) | heptosyl-phospho-heptosyl-heptosyl-kdo2-lipidA + ATP -> ADP + H+ + phospho-heptosyl-phospho-heptosyl-heptosyl-kdo2-lipidA | cytosol_0 | - | unknown gene | -
3-deoxy-D-manno-octulosonic acid transferase III (LPS core biosynthesis) | CMP-KDO + phospho-heptosyl-phospho-heptosyl-heptosyl-kdo2-lipidA -> kdo-phospho-heptosyl-phospho-heptosyl-heptosyl-kdo2-lipidA + H+ + CMP | cytosol_0 | - | unknown gene | -
rhamnosyltransferase I (LPS core biosynthesis) | kdo-phospho-heptosyl-phospho-heptosyl-heptosyl-kdo2-lipidA + 4 H+ + dTDP-rhamnose -> dTDP + inner core oligosaccharide lipid A | cytosol_0 | - | unknown gene | -
glucosyltransferase I (LPS core synthesis) | inner core oligosaccharide lipid A + UDP-glucose -> UDP + glucosyl-inner core oligosaccharide lipid A + 4 H+ | cytosol_0 | - | unknown gene | -
galactosyltransferase I (LPS core synthesis) | glucosyl-inner core oligosaccharide lipid A + UDP-glucose -> galactosyl-glucosyl-inner core oligosaccharide lipid A + UDP | cytosol_0 | - | unknown gene | -
glucosyltransferase II (LPS core synthesis) | UDP-glucose + galactosyl-glucosyl-inner core oligosaccharide lipid A -> glucosyl-galactosyl-glucosyl-inner core oligosaccharide lipid A + UDP | cytosol_0 | - | unknown gene | -
glucosyltransferase III (LPS core synthesis) | UDP-glucose + glucosyl-galactosyl-glucosyl-inner core oligosaccharide lipid A -> UDP + glucosyl-glucosyl-galactosyl-glucosyl-inner core oligosaccharide lipid A | cytosol_0 | - | unknown gene | -
heptosyltransferase IV (LPS core synthesis) | ADP-L-glycero-D-manno-heptose + glucosyl-glucosyl-galactosyl-glucosyl-inner core oligosaccharide lipid A -> core oligosaccharide lipid A + ADP | cytosol_0 | - | unknown gene | -
2C methyl D erythritol 2 4 cyclodiphosphate dehydratase | H+ + NADH + 2-C-methyl-D-erythritol2-4-cyclodiphosphate -> 1-Hydroxy-2-methyl-2-butenyl 4-diphosphate + H2O + NAD | cytosol_0 | - | unknown gene | -
Ferredoxin:NADP+ oxidoreductase | NADP + H+ + Reducedferredoxin -> NADPH + Oxidizedferredoxin | cytosol_0 | 1.18.1.2 | Paraburkholderia_fungorum_MAG_04__testmultiplegenomes.RAST.CDS.4937 | -
hydrogen ferredoxin oxidoreductase | 2 H+ + 2 Reducedferredoxin <-> 2 Oxidizedferredoxin + H2 | cytosol_0 | 1.12.7.2, 1.12.99.- | Paraburkholderia_fungorum_MAG_04__testmultiplegenomes.RAST.CDS.5877 or Paraburkholderia_fungorum_MAG_04__testmultiplegenomes.RAST.CDS.7957 or Paraburkholderia_fungorum_MAG_04__testmultiplegenomes.RAST.CDS.4091 or Paraburkholderia_fungorum_MAG_04__testmultiplegenomes.RAST.CDS.4090 | -
3 indol 3 ylpyruvate ferredoxin oxidoreductase decarboxylating CoA indole acetylating | CoA + Indolepyruvate + Oxidizedferredoxin <-> CO2 + S-2-(Indol-3-yl)acetyl-CoA + Reducedferredoxin | cytosol_0 | 1.2.7.8 | Paraburkholderia_fungorum_MAG_04__testmultiplegenomes.RAST.CDS.2309 or Paraburkholderia_fungorum_MAG_04__testmultiplegenomes.RAST.CDS.5136 or Paraburkholderia_fungorum_MAG_04__testmultiplegenomes.RAST.CDS.5269 or Paraburkholderia_fungorum_MAG_04__testmultiplegenomes.RAST.CDS.5107 | -
biotin-carboxyl-carrier-protein:carbon-dioxide ligase (ADP-forming) | ATP + H2CO3 + Holo-[carboxylase] -> ADP + Phosphate + H+ + Carboxybiotin-carboxyl-carrier protein | cytosol_0 | 6.3.4.14 | Paraburkholderia_fungorum_MAG_04__testmultiplegenomes.RAST.CDS.607 and Paraburkholderia_fungorum_MAG_04__testmultiplegenomes.RAST.CDS.606 | -
Acetyl-CoA:carbon-dioxide ligase (ADP-forming) | Acetyl-CoA + Carboxybiotin-carboxyl-carrier protein -> Malonyl-CoA + Holo-[carboxylase] | cytosol_0 | 6.4.1.2 | Paraburkholderia_fungorum_MAG_04__testmultiplegenomes.RAST.CDS.9090 and Paraburkholderia_fungorum_MAG_04__testmultiplegenomes.RAST.CDS.1999 | -